L-glutamate biosynthesis via GLT pathway in Linnemannia elongata AG-77

Class: Amino-acid biosynthesis. Proteins placed by automatic annotation (unreviewed entries).

Sub-pathway: L-glutamate from 2-oxoglutarate and L-glutamine (NAD(+) route)
Step 1 of 1: glutamate synthase (NADH) (EC 1.4.1.14). Genes: K457DRAFT_131833 (A0A197KHL2)
  2 L-glutamate + NAD(+) = L-glutamine + 2-oxoglutarate + NADH + H(+) [RHEA:13753]
